Organism: Allochromatium vinosum DSM 180. Proteins placed by automatic annotation (unreviewed entries).

Sub-pathway: pyridoxal 5'-phosphate from pyridoxine 5'-phosphate
Step 1 of 1: pyridoxal 5'-phosphate synthase (EC 1.4.3.5). Genes: pdxH (Alvin_1849, D3RUB5)
  pyridoxine 5'-phosphate + O2 = pyridoxal 5'-phosphate + H2O2 [RHEA:15149]
  pyridoxamine 5'-phosphate + O2 + H2O = pyridoxal 5'-phosphate + H2O2 + NH4(+) [RHEA:15817]

Pathway: pyridoxal 5'-phosphate salvage (cofactor metabolism) in Allochromatium vinosum DSM 180.
